Organism: Utricularia gibba
Source: MapMan bin assignment (PLAZA 5.0)

Genes assigned to this bin (2):
- unitig_578.g16600
- unitig_85.g27160

MapMan bin: RNA biosynthesis > RNA polymerase II-dependent transcription > upstream transcription pausing > regulatory protein (BDR)
Identifier: 15.3.7.1
Parent bin: RNA biosynthesis > RNA polymerase II-dependent transcription > upstream transcription pausing
